CCDC40: predicted functional interactions
Reactome functional interaction network. Organism: Homo sapiens.

- CCDC40 has a predicted functional interaction (classifier score) with CCDC39 (0.92), DNAAF1 (0.91), DNAAF19 (0.90), PACRG (0.90), TTC21B (0.89).